Regulon: AALP_AA3G345600 targets
Species: Arabis alpina
Database: PlantRegMap
Method: promoter scan with the factor's binding motif, no further support

Genes with the motif in their promoter (188):
AALP_AA2G085000, AALP_AA6G356900, AALP_AA1G226400, AALP_AA3G346500, AALP_AA4G183400, AALP_AA4G132000, AALP_AA5G178900, AALP_AAs73735U000300, AALP_AA8G331000, AALP_AA1G092000, AALP_AAs44593U000100, AALP_AA5G129400, AALP_AA7G077700, AALP_AA2G027400, AALP_AA8G077800, AALP_AA2G159900, AALP_AA8G001400, AALP_AA7G088200, AALP_AA2G203900, AALP_AA7G144700, AALP_AA5G213300, AALP_AA2G127700, AALP_AA6G196700, AALP_AA1G227300, AALP_AA8G129300,
AALP_AA1G333400, AALP_AA5G130400, AALP_AA6G091600, AALP_AA8G316000, AALP_AA8G108300, AALP_AA8G184300, AALP_AA1G108900, AALP_AA1G249400, AALP_AA1G164200, AALP_AA3G017000, AALP_AA8G254800, AALP_AA5G156700, AALP_AA6G038400, AALP_AA2G009500, AALP_AA2G169200, AALP_AA2G207600, AALP_AA3G371300, AALP_AAs68488U000200, AALP_AA1G140000, AALP_AA1G106200, AALP_AA2G182900, AALP_AA2G146800, AALP_AA3G173500, AALP_AA4G009600, AALP_AA1G144400,
AALP_AA4G240800, AALP_AA1G293100, AALP_AA3G290500, AALP_AA3G045200, AALP_AA5G042000, AALP_AA8G193500, AALP_AAs67142U000100, AALP_AA1G213600, AALP_AA6G098300, AALP_AA3G003700, AALP_AA1G232400, AALP_AA2G090300, AALP_AA8G486800, AALP_AA3G064600, AALP_AA1G139500, AALP_AA6G128600, AALP_AA7G036300, AALP_AA5G007500, AALP_AA8G264300, AALP_AA8G321000, AALP_AA8G254400, AALP_AA6G079700, AALP_AA1G334800, AALP_AA3G007400, AALP_AA4G106100,
AALP_AAs58969U000100, AALP_AAs58892U000100, AALP_AA1G005400, AALP_AA1G066500, AALP_AA8G080100, AALP_AA8G401300, AALP_AA6G236400, AALP_AA1G013800, AALP_AA2G129500, AALP_AA6G095100, AALP_AA3G022200, AALP_AA5G030400, AALP_AA4G268000, AALP_AA8G072300, AALP_AA7G057300, AALP_AA8G161200, AALP_AA6G165400, AALP_AA6G338300, AALP_AA6G081500, AALP_AA7G115800, AALP_AA3G343400, AALP_AA4G023500, AALP_AA6G075500, AALP_AA5G116500, AALP_AA2G251800,
AALP_AA8G444800, AALP_AA5G196900, AALP_AA1G344600, AALP_AA3G149100, AALP_AA8G273300, AALP_AA2G007800, AALP_AA7G003100, AALP_AA3G007300, AALP_AAs41566U000400, AALP_AA1G301100, AALP_AA8G120600, AALP_AA6G350600, AALP_AA5G074100, AALP_AA2G194100, AALP_AA6G151200, AALP_AA4G211400, AALP_AAs51332U000100, AALP_AA6G061900, AALP_AA8G286600, AALP_AA6G007600, AALP_AA7G118700, AALP_AA7G211400, AALP_AA5G177600, AALP_AAs40544U000100, AALP_AA6G079200,
AALP_AA1G140800, AALP_AA6G032300, AALP_AA8G393900, AALP_AA4G115700, AALP_AA6G075400, AALP_AA6G047800, AALP_AA1G221300, AALP_AA1G250900, AALP_AA7G125600, AALP_AA6G330900, AALP_AA5G163900, AALP_AA6G264900, AALP_AA5G136900, AALP_AA8G394800, AALP_AA3G176000, AALP_AA2G005500, AALP_AA8G095300, AALP_AA5G005200, AALP_AA2G216200, AALP_AA6G079300, AALP_AA1G102200, AALP_AA1G004800, AALP_AA6G002700, AALP_AA2G103500, AALP_AA8G315300,
AALP_AA6G270200, AALP_AAs41748U000100, AALP_AA7G270000, AALP_AA8G394900, AALP_AA8G222800, AALP_AA2G039800, AALP_AA3G013400, AALP_AA4G252500, AALP_AA8G376200, AALP_AA8G088900, AALP_AA7G175800, AALP_AAs60350U000100, AALP_AA1G254700, AALP_AA8G188600, AALP_AA5G076700, AALP_AA6G019400, AALP_AA3G178900, AALP_AA7G200800, AALP_AA4G249300, AALP_AA4G054100, AALP_AA8G316100, AALP_AA8G286500, AALP_AA7G071200, AALP_AAs59949U000300, AALP_AA8G397000,
AALP_AA2G203800, AALP_AA4G154800, AALP_AA6G150700, AALP_AA6G338400, AALP_AA8G395100, AALP_AA3G264500, AALP_AA6G032800, AALP_AA2G244300, AALP_AA8G015800, AALP_AA1G262900, AALP_AA1G077300, AALP_AA4G226200, AALP_AA2G199400
